Hspa4
Organism: Mus musculus (translated from human by orthology)
Identifier: Q3U2G2

Regulation collected from pathway and interaction resources:
Hsf1 (Heat shock factor protein 1) inhibits Hspa4 [BioGRID, HINT, Wang; PMID 1628823, 9222609]
Map3k3 (Mitogen-activated protein kinase kinase kinase 3) acts on Hspa4 [PhosphoPoint, SPIKE; PMID 14743216, 17145710]
Raf1 (RAF proto-oncogene serine/threonine-protein kinase) acts on Hspa4 [BioGRID, HPRD, PhosphoPoint; PMID 16322212, 16093354]
Atm (Serine-protein kinase ATM) acts on Hspa4 [SPIKE; PMID 17525332]
Signalling regulators without a cited paper, each activates Hspa4: Ifngr1 [Cui2007, Wang]; Max, Myc [Wang]
Signalling regulators without a cited paper, each acts on Hspa4: Mos [PhosphoPoint]
Hsf1 (Heat shock factor protein 1) induces transcription of Hspa4 [ARACNe-GTEx, DoRothEA-A, ExTRI, HTRI, HTRIdb, NTNU.Curated, TRRUST, DoRothEA confidence A; PMID 10440232, 12007842, 12064483, 12782657, 12805380, 12813038, 14673132, 1508207, 15777846, 16447264, 16554822, 18197143, 18451878, 18657505, 19818013, 20566634, 21078672, 21932106, 22797943, 22940245, 23264262, 23349863, 23542779, 23733891, 25024384, 25053922, 7553870, 8035809, 8078944, 8114740, 8455624, 9276725, 9482883, 9499401, 9665826, 9738016, 9880553]
Hsf2 (Heat shock factor protein 2) induces transcription of Hspa4 [DoRothEA-A, ExTRI, HTRI, HTRIdb, TRRUST, DoRothEA confidence A; PMID 12813038, 1508207, 20937767, 8035809, 8114740, 9738016]
Hif1a (Hypoxia-inducible factor 1-alpha) induces transcription of Hspa4 [ARACNe-GTEx, ExTRI, HTRI, HTRIdb, NTNU.Curated, DoRothEA confidence D; PMID 14726529, 15794924, 18683594, 18844219, 20068160]
Myc (Myc proto-oncogene protein) induces transcription of Hspa4 [ExTRI, RegNetwork, TFactS, TRED, TRRUST, DoRothEA confidence A; PMID 10446203, 14519204, 1534087, 1562593]
Stat1 induces transcription of Hspa4 [ExTRI, NTNU.Curated; PMID 10440232, 9880553]
Cebpa (CCAAT/enhancer-binding protein alpha) induces transcription of Hspa4 [PAZAR, RegNetwork, TRED, TRRUST, DoRothEA confidence A; PMID 2247079]
Cebpz induces transcription of Hspa4 [GOA; PMID 2247079]
Creg1 (Protein CREG1) represses transcription of Hspa4 [TRRUST; PMID 9710587]
Jun (Transcription factor Jun) induces transcription of Hspa4 [ExTRI, NTNU.Curated; PMID 20566634]
Mxd1 induces transcription of Hspa4 [ExTRI, NTNU.Curated; PMID 8681791]
Nr3c1 (Glucocorticoid receptor) represses transcription of Hspa4 [ExTRI, NTNU.Curated; PMID 14673132]
Rcor2 (REST corepressor 2) induces transcription of Hspa4 [ExTRI, NTNU.Curated; PMID 18657505]
Sirt1 (NAD-dependent protein deacetylase sirtuin-1) induces transcription of Hspa4 [TRRUST; PMID 23349863]
Yy1 (Transcriptional repressor protein YY1) induces transcription of Hspa4 [ExTRI, NTNU.Curated; PMID 8972185]
Binding partners, no direction known: Appbp2 [HuRI, IntAct; PMID 25416956, 32296183]; Ar [BioGRID, NetPath; PMID 36773708, 14517289]; Bag1 [BioGRID, HINT, InnateDB, NetPath; PMID 11520069, 11231577, 12874020, 19931284, 9305631, 14517289]; Bag3 [BioGRID, HINT, InnateDB; PMID 28859986, 12750378, 19931284, 21233200]; Bag5 [HINT, SPIKE; PMID 15603737, 21358815]; Cd40 [HPRD, InnateDB; PMID 12356871]; Cdc73 [HPRD, SPIKE; PMID 16169070, 16713569]; Ddit4 [HPRD, SPIKE; PMID 16713569]; Dnaja3 [Cui2007, Wang]; Dnajb1 [Cui2007, HINT, Wang; PMID 14503850, 35271311]; Egfr [HINT, IntAct, Lit-BM-17; PMID 20029029, 24658140, 25402006, 31980649, 12006493, 18271526]; Esr1 [HINT, HPRD; PMID 20348541, 9222609, 15556606]; Hdac3 [HPRD, SPIKE; PMID 11777905, 16713569]; Hif1a [BioGRID, HINT; PMID 21124777, 14726529, 19940151]; Hsp90aa1 [Cui2007, HINT, Wang; PMID 21360678, 35271311, 35760815]; Hspa8 [HINT, IntAct; PMID 22990239, 29568061, 33961781, 35271311, 30021884]; Hspbp1 [BioGRID, HINT, HPRD; PMID 19659607, 14503850]; Jak2 [Cui2007, Wang]; Nr3c2 [HPRD, SPIKE; PMID 9392437, 16713569]; Prss23 [HPRD, SPIKE; PMID 16169070, 16713569]; Sgta [HINT, Lit-BM-17; PMID 12482202, 24753260, 16777091]; Snca [BioGRID, HINT; PMID 14711827, 17010992, 21832061, 21985244]; Sod1 [BioGRID, Lit-BM-17; PMID 17992192, 15198682, 15358145]; Stub1 [BioGRID, HINT, HPRD, Lit-BM-17; PMID 23412384, 10330192, 16169850, 16275660, 16554822, 17545168, 19648119, 19913553, 20146531, 20704274, 21358815, 21454478, 21518764, 23344957, 26010904, 27708256, 29317501, 30911017, 31320752, 35061295, 16293251, 12574167, 14532117, 15538384, 17317785, 18436529, 18784277, 19196961, 19892702, 19940151, 20349136, 20661446, 21325980, 21549100, 21775628, 22824801, 23271055, 23410750, 23764847]